Taurine biosynthesis in Mohoua ochrocephala

Class: Organosulfur biosynthesis. Proteins placed by automatic annotation (unreviewed entries).

Sub-pathway: hypotaurine from L-cysteine
Step 1 of 2: cysteine dioxygenase (EC 1.13.11.20). Genes: Cdo1 (MOHOCH_R11293, A0A7K7XBN7)
  L-cysteine + O2 = 3-sulfino-L-alanine + H(+) [RHEA:20441]
